CTP biosynthesis via de novo pathway in Varroa destructor

Class: Pyrimidine metabolism. Proteins placed by automatic annotation (unreviewed entries).

Sub-pathway: CTP from UDP
Step 2 of 2: CTP synthase (glutamine hydrolyzing) (EC 6.3.4.2). Genes: LOC111248867 (A0A7M7JVQ5)
  UTP + L-glutamine + ATP + H2O = CTP + L-glutamate + ADP + phosphate + 2 H(+) [RHEA:26426]
